AGORA2 Enterococcus faecalis ERR1203921, a genome-scale metabolic model of Enterococcus faecalis ERR1203921: subsystems with one or two reactions

Benzoate degradation
- 2-Hydroxymuconate ⇌ 4-Oxalocrotonate in the cytosol. 4-oxalocrotonate tautomerase (EC 5.3.2.6), encoded by ERR1203921.contigs.RAST.CDS.1017.

Aminobenzoate degradation
- 4-nitrophenyl phosphate(2-) + H2O → H+ + phosphate + 4-Hydroxynitrobenzene, p-Nitrophenol in the cytosol. 4-Nitrophenyl phosphate phosphohydrolase (EC 3.1.3.1, 3.1.3.2, 3.1.3.41), encoded by ERR1203921.contigs.RAST.CDS.1674.

Ascorbate and aldarate metabolism
- L-ascorbate-6-phosphate + H2O → 3-keto-L-gulonate-6-phosphate + H+ in the cytosol. L-ascorbate 6-phosphate lactonase (EC 3.1.1.-), encoded by ERR1203921.contigs.RAST.CDS.1440.

Beta-alanine metabolism
- L-aspartate + H+ → beta-alanine + CO2 in the cytosol. Aspartate 1-Decarboxylase (EC 4.1.1.11, 4.1.1.15), encoded by ERR1203921.contigs.RAST.CDS.567.

Biotin metabolism
- Holocarboxylase (biotin covalent bound to Lys residue of apoC) + ATP + Bicarbonate → ADP + Carboxybiotin-carboxyl-carrier protein + H+ + phosphate in the cytosol. biotin-carboxyl-carrier-protein:carbon-dioxide ligase (ADP-forming), encoded by unknown gene and ERR1203921.contigs.RAST.CDS.997 and ERR1203921.contigs.RAST.CDS.867 and ERR1203921.contigs.RAST.CDS.995.

Nucleotide sugar metabolism
- dTTP + D-Glucose 1-phosphate + H+ → dTDP-glucose(2-) + Diphosphate in the cytosol. Glucose-1-Phosphate Thymidylyltransferase (EC 2.7.7.24), encoded by ERR1203921.contigs.RAST.CDS.2682.
- dTDP-glucose(2-) → dTDP-4-dehydro-6-deoxy-alpha-D-glucose(2-) + H2O in the cytosol. DTDPglucose 4, 6-Dehydratase (EC 4.2.1.46), encoded by ERR1203921.contigs.RAST.CDS.2684.

tRNA Charging
- L-Glutamyl-tRNA(Glu) + H+ + NADPH → L-Glutamate 1-semialdehyde + NADP+ + tRNA (Glu) in the cytosol. glutamyl-tRNA reductase (EC 1.2.1.70), no gene assigned.
- ATP + L-glutamate + tRNA (Glu) → AMP + L-Glutamyl-tRNA(Glu) + Diphosphate in the cytosol. Glutamyl-tRNA synthetase (EC 6.1.1.17), encoded by ERR1203921.contigs.RAST.CDS.394.

Tetrahydrobiopterin metabolism
- GTP + H2O → 7,8-dihydroneopterin 3-triphosphate(4-) + Formate + H+ in the cytosol. GTP Cyclohydrolase I (EC 3.5.4.16), encoded by ERR1203921.contigs.RAST.CDS.225.

Miscellaneous
- CO2 + H2O ⇌ H+ + Bicarbonate in the cytosol. Carboxylic Acid Dissociation (EC 4.2.1.1), no gene assigned.

Biosynthesis of siderophore group nonribosomal peptides
- H2O + Isochorismate → 2,3-Dihydro-2,3-dihydroxybenzoate + Pyruvate in the cytosol. isochorismatase (EC 3.3.2.1), encoded by ERR1203921.contigs.RAST.CDS.1038.

Unassigned
- H+ + Oxaloacetate → CO2 + Pyruvate in the cytosol. Oxaloacetate Decarboxylase (EC 1.1.1.38, 1.1.1.40, 4.1.1.-, 4.1.1.3), encoded by ERR1203921.contigs.RAST.CDS.260 or ERR1203921.contigs.RAST.CDS.268 or ERR1203921.contigs.RAST.CDS.267 or ERR1203921.contigs.RAST.CDS.259.
- ATP + D-glycerate → 3-Phospho-D-glycerate + ADP + H+ in the cytosol. ATP:(R)-Glycerate 3-Phosphotransferase Ec:2.7.1.31, encoded by ERR1203921.contigs.RAST.CDS.2441.

Oxidative phosphorylation
- H2O + Diphosphate → H+ + 2 phosphate in the cytosol. Inorganic Diphosphatase (EC 3.6.1.1), encoded by ERR1203921.contigs.RAST.CDS.2108.

Lipoate metabolism
- ATP + Lipoate ⇌ lipoyl-AMP(1-) + Diphosphate in the cytosol. RE1944 (EC 2.3.1.65), encoded by ERR1203921.contigs.RAST.CDS.2530 or ERR1203921.contigs.RAST.CDS.950.

Selenoamino acid metabolism
- ATP + H2O + Selenide → AMP + phosphate + Selenophosphate in the cytosol. Selenophosphate Synthase (EC 2.7.9.3), encoded by ERR1203921.contigs.RAST.CDS.2372.

Lipopolysaccharide biosynthesis
- dTDP-4-dehydro-6-deoxy-L-mannose(2-) + H+ + NADPH ⇌ dTDP-L-rhamnose + NADP+ in the cytosol. dTDP-4-dehydrorhamnose reductase, reversible (EC 1.1.1.133), encoded by ERR1203921.contigs.RAST.CDS.2685.

Others
- H2O + Peptide-L-methionine + Oxidized thioredoxin ⇌ Peptide-L-methionine (R)-S-oxide + Reduced thioredoxin in the cytosol. Peptide-methionine thioredoxin-disulfide S-oxidoreductase, encoded by ERR1203921.contigs.RAST.CDS.1109.

Sulfur metabolism
- H+ + NADPH + Oxidized thioredoxin ⇌ NADP+ + Reduced thioredoxin in the cytosol. Thioredoxin reductase (EC 1.8.1.9), encoded by ERR1203921.contigs.RAST.CDS.1801 or ERR1203921.contigs.RAST.CDS.446.